Organism: Paludibacter propionicigenes WB4. Proteins placed by automatic annotation (unreviewed entries).

Sub-pathway: IMP from 5-formamido-1-(5-phospho-D-ribosyl)imidazole-4-carboxamide
Step 1 of 1: IMP cyclohydrolase (EC 3.5.4.10); phosphoribosylaminoimidazolecarboxamide formyltransferase (EC 2.1.2.3). Genes: purH (Palpr_2056, E4T649)
  IMP + H2O = 5-formamido-1-(5-phospho-D-ribosyl)imidazole-4-carboxamide [RHEA:18445]
  (6R)-10-formyltetrahydrofolate + 5-amino-1-(5-phospho-beta-D-ribosyl)imidazole-4-carboxamide = 5-formamido-1-(5-phospho-D-ribosyl)imidazole-4-carboxamide + (6S)-5,6,7,8-tetrahydrofolate [RHEA:22192]

Sub-pathway: N(1)-(5-phospho-D-ribosyl)glycinamide from 5-phospho-alpha-D-ribose 1-diphosphate
Step 2 of 2: phosphoribosylamine--glycine ligase (EC 6.3.4.13). Genes: purD (Palpr_2164, E4T6F6)
  5-phospho-beta-D-ribosylamine + glycine + ATP = N(1)-(5-phospho-beta-D-ribosyl)glycinamide + ADP + phosphate + H(+) [RHEA:17453]

Sub-pathway: N(2)-formyl-N(1)-(5-phospho-D-ribosyl)glycinamide from N(1)-(5-phospho-D-ribosyl)glycinamide (formate route)
Step 1 of 1: phosphoribosylglycinamide formyltransferase 2 (EC 6.3.1.21). Genes: purT (Palpr_0538, E4T1V3)
  N(1)-(5-phospho-beta-D-ribosyl)glycinamide + formate + ATP = N(2)-formyl-N(1)-(5-phospho-beta-D-ribosyl)glycinamide + ADP + phosphate + H(+) [RHEA:24829]

Sub-pathway: 5-amino-1-(5-phospho-D-ribosyl)imidazole from N(2)-formyl-N(1)-(5-phospho-D-ribosyl)glycinamide
Step 1 of 2: phosphoribosylformylglycinamidine synthase (EC 6.3.5.3). Genes: purL (Palpr_0764, E4T2H4)
  N(2)-formyl-N(1)-(5-phospho-beta-D-ribosyl)glycinamide + L-glutamine + ATP + H2O = 2-formamido-N(1)-(5-O-phospho-beta-D-ribosyl)acetamidine + L-glutamate + ADP + phosphate + H(+) [RHEA:17129]
Step 2 of 2: phosphoribosylformylglycinamidine cyclo-ligase (EC 6.3.3.1). Genes: Palpr_1285 (E4T3Y8)
  2-formamido-N(1)-(5-O-phospho-beta-D-ribosyl)acetamidine + ATP = 5-amino-1-(5-phospho-beta-D-ribosyl)imidazole + ADP + phosphate + H(+) [RHEA:23032]

Sub-pathway: 5-amino-1-(5-phospho-D-ribosyl)imidazole-4-carboxylate from 5-amino-1-(5-phospho-D-ribosyl)imidazole (N5-CAIR route)
Step 2 of 2: 5-(carboxyamino)imidazole ribonucleotide mutase (EC 5.4.99.18). Genes: purE (Palpr_2856, E4T8E1)
  5-carboxyamino-1-(5-phospho-D-ribosyl)imidazole + H(+) = 5-amino-1-(5-phospho-D-ribosyl)imidazole-4-carboxylate [RHEA:13193]

Sub-pathway: 5-amino-1-(5-phospho-D-ribosyl)imidazole-4-carboxamide from 5-amino-1-(5-phospho-D-ribosyl)imidazole-4-carboxylate
Step 1 of 2: phosphoribosylaminoimidazolesuccinocarboxamide synthase (EC 6.3.2.6). Genes: purC (Palpr_0489, E4T1Q4)
  5-amino-1-(5-phospho-D-ribosyl)imidazole-4-carboxylate + L-aspartate + ATP = (2S)-2-[5-amino-1-(5-phospho-beta-D-ribosyl)imidazole-4-carboxamido]succinate + ADP + phosphate + 2 H(+) [RHEA:22628]
Step 2 of 2: adenylosuccinate lyase (EC 4.3.2.2). Genes: Palpr_2192 (E4T6I4)
  (2S)-2-[5-amino-1-(5-phospho-beta-D-ribosyl)imidazole-4-carboxamido]succinate = 5-amino-1-(5-phospho-beta-D-ribosyl)imidazole-4-carboxamide + fumarate [RHEA:23920]
  N(6)-(1,2-dicarboxyethyl)-AMP = fumarate + AMP [RHEA:16853]

Sub-pathway: formate from 10-formyl-5,6,7,8-tetrahydrofolate
Step 1 of 1: formyltetrahydrofolate deformylase (EC 3.5.1.10). Genes: purU (Palpr_2909, E4T8J4)
  (6R)-10-formyltetrahydrofolate + H2O = (6S)-5,6,7,8-tetrahydrofolate + formate + H(+) [RHEA:19833]

Pathway: IMP biosynthesis via de novo pathway (purine metabolism) in Paludibacter propionicigenes WB4.
